One subsystem of 2819369.3 (emmamglass/ProbioticsAndWomensHealth), a genome-scale metabolic model of Capnocytophaga bilenii: 9 reactions and 12 genes.
The model file names no subsystems; reactions are grouped by the subsystem or pathway that their identifiers have in BiGG, VMH, KEGG or MetaCyc, so a group may be only a fragment of its pathway.
Identifiers like capf:FOC45_08255 are KEGG genes, often of other species, which seem to stand in for this genome's matching genes.

- Phenylpyruvate + L-Glutamate ⇌ L-Phenylalanine + 2-Oxoglutarate in the cytosol. Phenylalanine Transaminase (EC 2.6.1.1, 2.6.1.5, 2.6.1.57), encoded by capf:FOC45_08255 or mdv:C5Q96_00430 or coc:Coch_2047.
- 2-Hydroxy-6-ketononatrienedioate + H2O → Oxopent-4-enoate + H+ + Fumarate in the cytosol. 2-hydroxy-6-ketononotrienedioate hydrolase (EC 3.7.1.-, 3.7.1.14), encoded by fbc:FB2170_16971.
- 2-Hydroxy-6-oxonona-2,4-diene-1,9-dioate + H2O → Succinate + H+ + Oxopent-4-enoate in the cytosol. 2-Hydroxy-6-Oxonona-2,4-Diene-1,9-Dioate Succinylhydrolase (EC 3.7.1.-, 3.7.1.14), encoded by fbc:FB2170_16971.
- 2-Phenylacetamide + H2O + H+ ⇌ NH3 + PACT in the cytosol. 2-phenylacetamide amidohydrolase (EC 3.5.1.4), encoded by lagg:B0E33_10030.
- PACT + ATP + CoA → PPi + AMP + 2 H+ + Phenylacetyl-CoA in the cytosol. Phenylacetate-Coa Ligase (EC 6.2.1.30), encoded by clk:CGC53_09180 or dwd:DSCW_47150 or dba:Dbac_1405.
- O2 + Phenylacetyl-CoA + NADPH + H+ → 2-(1,2-Epoxy-1,2-dihydrophenyl)acetyl-CoA + H2O + NADP in the cytosol. Phenylacetyl-Coa:Oxygen Oxidoreductase (1,2-Epoxidizing) (EC 1.14.13.149), encoded by nmk:CHR53_20320 or clk:CGC53_09565.
- 2 Chinone + H2O + Phenylacetyl-CoA ⇌ Phenylglyoxylyl-CoA + 2 Quinol in the cytosol. phenylacetyl-CoA:quinone oxidoreductase (EC 1.17.5.1), encoded by azd:CDA09_15505.
- H2O + Phenylglyoxylyl-CoA → Benzoylformate + CoA + H+ in the cytosol. phenylglyoxylyl-CoA hydrolase (EC 3.1.2.25), encoded by azd:CDA09_15505.
- Caffeoyl-CoA + S-Adenosyl-L-methionine ⇌ Feruloyl-CoA + S-Adenosyl-homocysteine + H+ in the cytosol. Caffeoyl-CoA O-methyltransferase (EC 2.1.1.104), encoded by clk:CGC53_11025.

Subsystem: Phenylalanine metabolism